Gut microbiome atlas model msp_1839, a genome-scale metabolic model of unclassified Muribaculaceae (metagenomic species pangenome msp_1839): subsystems with one or two reactions
The model file names no subsystems; reactions are grouped by the subsystem or pathway that their identifiers have in BiGG, VMH, KEGG or MetaCyc, so a group may be only a fragment of its pathway.

1. Pyrophosphate phosphohydrolase, EC 3.6.1.1
   H2O + PPi => 2 Phosphate + 2 H+  (cytosol)
Subsystem: (aminomethyl)phosphonate degradation

1. Carbonic acid hydro-lyase, EC 4.2.1.1
   H+ + H2CO3 <=> H2O + CO2  (cytosol)
2. ATP:carbamate phosphotransferase, EC 2.7.2.2
   ADP + Carbamoylphosphate => ATP + H+ + Carbamate  (cytosol)
Subsystem: Nitrogen metabolism

1. pyruvate:NAD+ 2-oxidoreductase (CoA-acetylating), EC 1.2.4.1, 1.8.1.4, 2.3.1.12, 1.2.1.51
   NAD + CoA + Pyruvate => NADH + CO2 + Acetyl-CoA  (cytosol)
Subsystem: pyruvate fermentation to acetate and lactate I

1. Superoxide:superoxide oxidoreductase, EC 1.15.1.1
   2 O2- => O2 + H2O2  (cytosol)
Subsystem: superoxide radicals degradation

1. D-Glucose-1-phosphate phosphohydrolase, EC 3.1.3.10
   H2O + Glucose-1-phosphate => Phosphate + D-Glucose + H+  (cytosol)
Subsystem: glucose and glucose-1-phosphate degradation

1. (3S)-Citryl-CoA oxaloacetate-lyase, EC 4.1.3.34
   Acetyl-CoA + Oxaloacetate => (3S)-Citryl-CoA  (cytosol)
Subsystem: Carbon fixation pathways in prokaryotes

1. L-Alanine racemase, EC 5.1.1.1
   L-Alanine <=> D-Alanine  (cytosol)
2. D-AlanineD-Alanine ligase (ADP-forming), EC 6.3.2.4
   ATP + 2 D-Alanine => ADP + Phosphate + H+ + Ala-Ala  (cytosol)
Subsystem: D-Alanine metabolism

1. GTP 7,8-8,9-dihydrolase, EC 3.5.4.16
   H2O + GTP => Formate + H+ + 7,8-Dihydroneopterin 3'-triphosphate  (cytosol)
Subsystem: superpathway of chorismate metabolism

1. Phosphoenolpyruvate:glycerone phosphotransferase, EC 2.7.1.121
   Phosphoenolpyruvate + Glycerone => Pyruvate + Glycerone-phosphate  (cytosol)
Subsystem: glycerol degradation V

1. 3-Carboxy-3-hydroxy-4-methylpentanoate 3-methyl-2-oxobutanoate-lyase, EC 2.3.3.13, 4.1.3.12
   H2O + Acetyl-CoA + 3-Methyl-2-oxobutanoate => CoA + H+ + 2-Isopropylmalate  (cytosol)
2. 2-aceto-2-hydroxybutanoate synthase, EC 4.1.3.18
   Pyruvate + H+ + 2-Oxobutyrate => CO2 + 2-Aceto-2-hydroxybutanoate  (cytosol)
Subsystem: Valine, leucine and isoleucine biosynthesis

1. (S)-3-Hydroxy-3-methylglutaryl-CoA acetoacetate-lyase, EC 4.1.3.4
   HMG-CoA <=> Acetyl-CoA + Acetoacetate  (cytosol)
Subsystem: Synthesis and degradation of ketone bodies

1. D-Arabinose-5-phosphate ketol-isomerase, EC 5.3.1.13
   D-Arabinose5-phosphate <=> D-Ribulose5-phosphate  (cytosol)
Subsystem: superpathway of (Kdo)2-lipid A biosynthesis

1. UDP galactose:undecaprenyl-phosphate galactose phosphotransferase, EC 2.7.8.6
   UDP-galactose + Undecaprenylphosphate <=> UMP + alpha-D-Galactosyl-diphosphoundecaprenol  (cytosol)
Subsystem: succinoglycan biosynthesis

1. D-Gluconate:NAD+ 5-oxidoreductase, EC 1.1.1.69
   NADH + H+ + 5-Dehydrogluconate => NAD + GLCN  (cytosol)
2. D-Gluconate:NADP+ 5-oxidoreductase, EC 1.1.1.69
   NADPH + H+ + 5-Dehydrogluconate => NADP + GLCN  (cytosol)
Subsystem: L-idonate degradation

1. ATP:Sedoheptulose 7-phosphate 1-phosphotransferase, EC 2.7.1.11
   ATP + Sedoheptulose7-phosphate => ADP + Sedoheptulose 1,7-bisphosphate  (cytosol)
Subsystem: sedoheptulose bisphosphate bypass

1. L-Aspartate-4-semialdehyde hydro-lyase (adding pyruvate and, EC 4.2.1.52
   Pyruvate + L-Aspartate4-semialdehyde => 2 H2O + H+ + Dihydrodipicolinate  (cytosol)
Subsystem: L-lysine biosynthesis I

1. amygdalin beta-glucosidase, EC 3.2.1.117
   H2O + (R)-Amygdalin => D-Glucose + (R)-Prunasin  (cytosol)
2. (R)-Prunasin beta-D-glucohydrolase, EC 3.2.1.118
   H2O + (R)-Prunasin => D-Glucose + Mandelonitrile  (cytosol)
Subsystem: Cyanoamino acid metabolism

1. 3alpha,7alpha,12alpha-Trihydroxy-5beta-cholanate:NAD+, EC 1.1.1.159
   NADH + H+ + 3alpha,12alpha-Dihydroxy-7-oxo-5beta-cholanate => NAD + Cholate  (cytosol)
Subsystem: glycocholate metabolism (bacteria)

1. D-Glucuronolactone:NAD+ oxidoreductase, EC 1.2.1.3
   2 H2O + NAD + Glucurone => NADH + 3 H+ + D-Glucarate  (cytosol)
2. rxn07489, EC 3.1.3.-
   H2O + L-Galactose 1-phosphate => Phosphate + H+ + L-Galactose  (cytosol)
Subsystem: Ascorbate and aldarate metabolism

1. (R)-Propane-1,2-diol:NAD+ oxidoreductase, EC 1.1.1.77
   NADH + H+ + D-Lactaldehyde => NAD + (R)-1,2-Propanediol  (cytosol)
Subsystem: methylglyoxal degradation VI

1. 4-Trimethylammoniobutanal:NAD+ 1-oxidoreductase, EC 1.2.1.3, 1.2.1.47
   H2O + NAD + 4-Trimethylammoniobutanal => NADH + 2 H+ + gamma-butyrobetaine  (cytosol)
2. 5,10-Methylenetetrahydrofolate:glycine hydroxymethyltransferase, EC 2.1.2.1, 4.1.2.-
   Glycine + 4-Trimethylammoniobutanal <=> 3-Hydroxy-N6,N6,N6-trimethyl-L-lysine  (cytosol)
Subsystem: Lysine degradation

1. D-threo-2,4-diaminopentanoate:NADP+ oxidoreductase(phosphorylating), EC 1.2.1.12, 1.4.1.12
   H2O + NADP + 2,4-Diaminopentanoate <=> NADPH + NH3 + H+ + 2-Amino-4-oxopentanoate  (cytosol)
Subsystem: D-Arginine and D-ornithine metabolism

1. dTDP-4-amino-4,6-dideoxy-D-galactose:2-oxoglutarate aminotransferase, EC 2.6.1.59, 2.6.1.33
   2-Oxoglutarate + dTDP-4-amino-4,6-dideoxy-D-galactose => L-Glutamate + dTDP-4-oxo-6-deoxy-D-glucose  (cytosol)
2. UDP-N-acetylglucosamine:undecaprenylphosphate N-acetylglucosamine -1-phosphate transferase, EC 2.7.8.33
   UDP-N-acetylglucosamine + Undecaprenylphosphate <=> UMP + Undecaprenyl diphospho N-acetyl-glucosamine  (cytosol)
Subsystem: enterobacterial common antigen biosynthesis

1. 3-Ketolactose galactohydrolase, EC 3.2.1.23
   H2O + 3-Ketolactose => beta-D-Glucose + 3-Keto-beta-D-galactose  (cytosol)
Subsystem: lactose degradation II

1. beta-D-Glucosyl-2-coumarinate glucohydrolase, EC 3.2.1.21
   H2O + beta-D-Glucosyl-2-coumarinate => D-Glucose + 2-Coumarinate  (cytosol)
2. S-adenosyl-L-methionine:caffeoyl-CoA 3-O-methyltransferase, EC 2.1.1.104
   S-Adenosyl-L-methionine + 5-Hydroxyferuloyl-CoA <=> S-Adenosyl-homocysteine + H+ + Sinapoyl-CoA  (cytosol)
Subsystem: Phenylpropanoid biosynthesis

1. 2-Hydroxy-6-oxoocta-2,4,7-trienoate formylhydrolase, EC 3.7.1.9
   H2O + 2-Hydroxy-6-oxoocta-2,4,7-trienoate => H+ + Acrylate + Oxopent-4-enoate  (cytosol)
2. AMID5, EC 3.5.1.4
   H2O + Acrylamide => NH3 + Acrylate  (cytosol)
Subsystem: Styrene degradation

1. 2-Hydroxy-6-oxo-octa-2,4-dienoate acylhydrolase, EC 3.7.1.-
   H2O + 2-Hydroxy-6-oxo-octa-2,4-dienoate => H+ + Propionate + Oxopent-4-enoate  (cytosol)
Subsystem: Ethylbenzene degradation

1. Acylamide aminohydrolase, EC 3.5.1.4
   H2O + Benzamide => NH3 + Benzoate  (cytosol)
Subsystem: Aminobenzoate degradation

1. FMNH2:NAD+ oxidoreductase, EC 1.5.1.29
   NADH + FMN + H+ => NAD + FMNH2  (cytosol)
2. FMNH2:NADP+ oxidoreductase, EC 1.5.1.29
   NADPH + FMN + H+ => NADP + FMNH2  (cytosol)
Subsystem: Butirosin and neomycin biosynthesis

1. 2-Hydroxy-5-methyl-cis,cis-muconic-semialdehyde formylhydrolase, EC 3.7.1.9
   H2O + 2-Hydroxy-5-methyl-cis,cis-muconic semialdehyde => Formate + H+ + 2-Hydroxy-cis-hex-2,4-dienoate  (cytosol)
Subsystem: Xylene degradation

1. sedoheptulose-7-phosphate:D-glyceraldehyde-3-phosphate, EC 2.2.1.1
   ribose-5-phosphate + Aminofructose 6-phosphate => Sedoheptulose7-phosphate + Iminoerythrose 4-phosphate  (cytosol)
Subsystem: Biosynthesis of ansamycins

1. rxn04480
   H+ + Pyridoxamine phosphate + dTDP 1-ester with (6R)-5,6-dihydro-4-hydroxy-6-methyl-5-oxo-2H-pyran <=> Pyridoxal phosphate + dTDP-3-amino-2,3,6-trideoxy-D-threo-hexopyranos-4-ulose  (cytosol)
Subsystem: Biosynthesis of vancomycin group antibiotics

1. dicarboxylate acyl-coa dehydrogenase (c6:0), EC 1.3.99.-
   FADH2 + 5-Carboxy-2-pentenoyl-CoA => FAD + Adipyl-CoA  (cytosol)
Subsystem: Caprolactam degradation

1. rxn04865, EC 1.1.1.271
   GDP-4-dehydro-D-rhamnose <=> GDP-4-keto-6-L-deoxygalactose  (cytosol)
Subsystem: colanic acid building blocks biosynthesis

1. fatty-acid--CoA ligase (tetradecanoate), EC 6.2.1.3
   ATP + CoA + H+ + Myristic acid => PPi + AMP + Myristoyl-CoA  (cytosol)
Subsystem: long-chain fatty acid activation

1. GDPmannose:dolichyl-phosphate O-beta-D-mannosyltransferase, EC 2.4.1.83
   GDP-mannose + Dolichyl phosphate <=> GDP + Dolichyl phosphate D-mannose  (cytosol)
Subsystem: N-Glycan biosynthesis

1. S-(5-deoxy-D-ribos-5-yl)-L-homocysteine homocysteine-lyase, EC 4.4.1.21
   S-Ribosylhomocysteine => Homocysteine + 4-5-dihydroxy-2-3-pentanedione  (cytosol)
Subsystem: S-adenosyl-L-methionine cycle I

1. N-Acetyl-D-galactosaminyl-(N-acetylneuraminyl)-D-galactosyl-D-, EC 3.2.1.52
   H2O + GM2 => N-Acetyl-D-chondrosamine + GM3  (cytosol)
Subsystem: Glycosphingolipid biosynthesis - ganglio series

1. Penicillin hydrolase, EC 3.5.2.6
   H2O + Penam => H+ + Penicilloic acid  (cytosol)
Subsystem: Penicillin and cephalosporin biosynthesis

1. rxn07325, EC 1.1.1.170
   NADP + 4alpha-Methylzymosterol-4-carboxylate <=> NADPH + CO2 + 3-Keto-4-methylzymosterol  (cytosol)
Subsystem: Steroid biosynthesis

1. rxn07456, EC 6.3.5.5
   2 ATP + NH3 + H2CO3 => 2 ADP + Phosphate + H+ + Carbamoylphosphate  (cytosol)
Subsystem: UREA CYCLE

1. rxn07573, EC 1.1.1.-
   NADPH + H+ + 3-Oxostearoyl-CoA => NADP + 3-Hydroxystearoyl-CoA  (cytosol)
Subsystem: Biosynthesis of unsaturated fatty acids

1. octanoyl-[acp]:protein N6-octanoyltransferase, EC 2.3.1.181
   Octanoyl-ACP + Apoprotein => H+ + ACP + Protein N6-(octanoyl)lysine  (cytosol)
2. protein N6-(octanoyl)lysine:sulfur sulfurtransferase, EC 2.8.1.8
   2 S-Adenosyl-L-methionine + 2 S + Protein N6-(octanoyl)lysine => 2 L-Methionine + 2 5'-Deoxyadenosine + Protein N6-(lipoyl)lysine  (cytosol)
Subsystem: Lipoic acid metabolism

1. 2-Oxogluterate dehydrogenase, EC 1.2.4.2, 1.8.1.4, 2.3.1.61
   NAD + CoA + 2-Oxoglutarate => NADH + CO2 + Succinyl-CoA  (cytosol)
Subsystem: superpathway of cytosolic glycolysis (plants), pyruvate dehydrogenase and TCA cycle

1. enoyl-[acyl-carrier-protein] reductase (NADH) (n-C16:0), EC 1.3.1.9
   NADH + H+ + (2E)-Hexadecenoyl-[acp] => NAD + Palmitoyl-ACP  (cytosol)
2. fatty-acyl-ACP hydrolase, EC 3.1.2.14
   H2O + Palmitoyl-ACP => H+ + Palmitate + ACP  (cytosol)
Subsystem: superpathway of fatty acid biosynthesis II (plant)

1. Spermidine acetyltransferase, EC 2.3.1.57
   Acetyl-CoA + Spermidine => CoA + H+ + N1-Acetylspermidine  (cytosol)
Subsystem: spermine and spermidine degradation I

1. beta-D-glucuronoside glucuronosohydrolase, EC 3.2.1.31
   H2O + Luteolin 7-O-[beta-D-glucuronosyl-(1->2)-beta-D-glucuronide]-4'-O-beta-D- glucuronide => Glucuronate + Luteolin 7-O-beta-D-diglucuronide  (cytosol)
Subsystem: Flavone and flavonol biosynthesis

1. S-sulfanylglutathione:oxygen oxidoreductase, EC 1.13.11.18
   H2O + O2 + S-Sulfanylglutathione => GSH + Sulfite  (cytosol)
Subsystem: sulfide oxidation III (persulfide dioxygenase)

1. ATP synthase (four protons for one ATP) (periplasm), EC 3.6.3.14, 7.1.2.2
   ADP [cytosol] + Phosphate [cytosol] + 4 H+ [extracellularC] => H2O [cytosol] + ATP [cytosol] + 3 H+ [cytosol]
Subsystem: ATP biosynthesis

1. 4-Methyl-2-oxopentanoate:NAD+ oxidoreductase, EC 1.2.1.25
   ADP + Phosphate + Isovaleryl-CoA => ATP + CoA + Isovaleric acid  (cytosol)
Subsystem: L-leucine degradation I